A KEGG organism pathway
Organism: Aeromicrobium duanguangcaii (Prokaryotes > Bacteria > Actinomycetota > Aeromicrobium)
Genes are placed on KEGG's reference pathway by orthology. The organism may not use every step.
Only part of this genome's gene assignments is listed here.

Reaction sequence 1:
1. 5-Phospho-alpha-D-ribose 1-diphosphate + L-Glutamine => 5-Phosphoribosylamine. 5-Phosphoribosylamine + Diphosphate + L-Glutamate <=> L-Glutamine + 5-Phospho-alpha-D-ribose 1-diphosphate + H2O (R01072, EC 2.4.2.14). Catalysed by amidophosphoribosyltransferase: purF (NP095_13375).
2. 5-Phosphoribosylamine => 5'-Phosphoribosylglycinamide. ATP + 5-Phosphoribosylamine + Glycine <=> ADP + Orthophosphate + 5'-Phosphoribosylglycinamide (R04144, EC 6.3.4.13). Catalysed by phosphoribosylamine---glycine ligase: purD (NP095_01185).
3. 5'-Phosphoribosylglycinamide => 5'-Phosphoribosyl-N-formylglycinamide. 10-Formyltetrahydrofolate + 5'-Phosphoribosylglycinamide <=> Tetrahydrofolate + 5'-Phosphoribosyl-N-formylglycinamide (R04325, EC 2.1.2.2). Catalysed by phosphoribosylglycinamide formyltransferase 1: purN (NP095_12870).
4. 5'-Phosphoribosyl-N-formylglycinamide => 2-(Formamido)-N1-(5'-phosphoribosyl)acetamidine. ATP + 5'-Phosphoribosyl-N-formylglycinamide + L-Glutamine + H2O <=> ADP + Orthophosphate + 2-(Formamido)-N1-(5'-phosphoribosyl)acetamidine + L-Glutamate (R04463, EC 6.3.5.3). Catalysed by phosphoribosylformylglycinamidine synthase: purL (NP095_01305).
5. 2-(Formamido)-N1-(5'-phosphoribosyl)acetamidine => Aminoimidazole ribotide. ATP + 2-(Formamido)-N1-(5'-phosphoribosyl)acetamidine <=> ADP + Orthophosphate + Aminoimidazole ribotide (R04208, EC 6.3.3.1). Catalysed by phosphoribosylformylglycinamidine cyclo-ligase: purM (NP095_13370).
6. Aminoimidazole ribotide => 5-Carboxyamino-1-(5-phospho-D-ribosyl)imidazole. ATP + Aminoimidazole ribotide + HCO3- <=> ADP + Orthophosphate + 5-Carboxyamino-1-(5-phospho-D-ribosyl)imidazole (R07404, EC 6.3.4.18). Catalysed by 5-(carboxyamino)imidazole ribonucleotide synthase: NP095_12470.
7. 5-Carboxyamino-1-(5-phospho-D-ribosyl)imidazole <=> 1-(5-Phospho-D-ribosyl)-5-amino-4-imidazolecarboxylate (R07405, EC 5.4.99.18). Catalysed by 5-(carboxyamino)imidazole ribonucleotide mutase: purE (NP095_12465).
8. 1-(5-Phospho-D-ribosyl)-5-amino-4-imidazolecarboxylate <=> 1-(5'-Phosphoribosyl)-5-amino-4-(N-succinocarboxamide)-imidazole. ATP + 1-(5-Phospho-D-ribosyl)-5-amino-4-imidazolecarboxylate + L-Aspartate <=> ADP + Orthophosphate + 1-(5'-Phosphoribosyl)-5-amino-4-(N-succinocarboxamide)-imidazole (R04591, EC 6.3.2.6). Catalysed by phosphoribosylaminoimidazole-succinocarboxamide synthase: NP095_01210.
9. 1-(5'-Phosphoribosyl)-5-amino-4-(N-succinocarboxamide)-imidazole <=> 1-(5'-Phosphoribosyl)-5-amino-4-imidazolecarboxamide. 1-(5'-Phosphoribosyl)-5-amino-4-(N-succinocarboxamide)-imidazole <=> Fumarate + 1-(5'-Phosphoribosyl)-5-amino-4-imidazolecarboxamide (R04559, EC 4.3.2.2). Catalysed by adenylosuccinate lyase: purB (NP095_01195).
10. 1-(5'-Phosphoribosyl)-5-amino-4-imidazolecarboxamide => 1-(5'-Phosphoribosyl)-5-formamido-4-imidazolecarboxamide. 10-Formyltetrahydrofolate + 1-(5'-Phosphoribosyl)-5-amino-4-imidazolecarboxamide <=> Tetrahydrofolate + 1-(5'-Phosphoribosyl)-5-formamido-4-imidazolecarboxamide (R04560, EC 2.1.2.3). Catalysed by phosphoribosylaminoimidazolecarboxamide formyltransferase / IMP cyclohydrolase: purH (NP095_12875).
11. 1-(5'-Phosphoribosyl)-5-formamido-4-imidazolecarboxamide <=> IMP. IMP + H2O <=> 1-(5'-Phosphoribosyl)-5-formamido-4-imidazolecarboxamide (R01127, EC 3.5.4.10). Catalysed by phosphoribosylaminoimidazolecarboxamide formyltransferase / IMP cyclohydrolase: purH.

Reaction sequence 2 (genes listed for only part of it):
1. IMP => N6-(1,2-Dicarboxyethyl)-AMP. Reaction R01135.
2. N6-(1,2-Dicarboxyethyl)-AMP => AMP. N6-(1,2-Dicarboxyethyl)-AMP <=> Fumarate + AMP (R01083, EC 4.3.2.2). Catalysed by adenylosuccinate lyase: purB.
3. AMP <=> ADP. ATP + AMP <=> 2 ADP (R00127, EC 2.7.4.3). Catalysed by adenylate kinase: NP095_02420.
4. ADP <=> ATP. ATP + NDP <=> ADP + Nucleoside triphosphate (R00331, EC 2.7.4.6). Catalysed by nucleoside-diphosphate kinase: ndk (NP095_03635).

Reaction sequence 3 (genes listed for only part of it):
1. IMP => Xanthosine 5'-phosphate. Reaction R01130.
2. Xanthosine 5'-phosphate => GMP. ATP + Xanthosine 5'-phosphate + Ammonia <=> AMP + Diphosphate + GMP (R01230, EC 6.3.5.2). Catalysed by GMP synthase (glutamine-hydrolysing): guaA (NP095_12910). Alternatively: ATP + Xanthosine 5'-phosphate + L-Glutamine + H2O <=> AMP + Diphosphate + GMP + L-Glutamate (R01231, EC 6.3.5.2). Catalysed by GMP synthase (glutamine-hydrolysing): guaA.
3. GMP <=> GDP. ATP + GMP <=> ADP + GDP (R00332, EC 2.7.4.8). Catalysed by guanylate kinase: gmk (NP095_07325).
4. GDP <=> GTP. ATP + GDP <=> ADP + GTP (R00330, EC 2.7.4.6). Catalysed by nucleoside-diphosphate kinase: ndk.

Reaction sequence 4 (genes listed for only part of it):
1. Xanthine => Urate. Reaction R02103 or R02107.
2. Urate => 5-Hydroxyisourate. Urate + Oxygen + H2O <=> 5-Hydroxyisourate + Hydrogen peroxide (R02106, EC 1.7.3.3). Catalysed by urate oxidase: pucL (NP095_04680).
3. 5-Hydroxyisourate => 5-Hydroxy-2-oxo-4-ureido-2,5-dihydro-1H-imidazole-5-carboxylate. 5-Hydroxyisourate + H2O <=> 5-Hydroxy-2-oxo-4-ureido-2,5-dihydro-1H-imidazole-5-carboxylate (R06601, EC 3.5.2.17). Catalysed by 5-hydroxyisourate hydrolase: uraH (NP095_04675).
4. 5-Hydroxy-2-oxo-4-ureido-2,5-dihydro-1H-imidazole-5-carboxylate => (S)-Allantoin. 5-Hydroxy-2-oxo-4-ureido-2,5-dihydro-1H-imidazole-5-carboxylate <=> (S)-Allantoin + CO2 (R06604, EC 4.1.1.97). Catalysed by 2-oxo-4-hydroxy-4-carboxy-5-ureidoimidazoline decarboxylase: uraD (NP095_04670).
5. (S)-Allantoin <=> Allantoate. (S)-Allantoin + H2O <=> Allantoate (R02425, EC 3.5.2.5). Catalysed by allantoinase: allB (NP095_04685).
6. Allantoate <=> Urea. Reaction R02422.

Further reactions:
  Inosine <=> Hypoxanthine. Inosine + Orthophosphate <=> Hypoxanthine + alpha-D-Ribose 1-phosphate (R01863, EC 2.4.2.1). Catalysed by purine-nucleoside phosphorylase: NP095_12595.
  Guanosine <=> Guanine. Guanosine + Orthophosphate <=> Guanine + alpha-D-Ribose 1-phosphate (R02147, EC 2.4.2.1). Catalysed by purine-nucleoside phosphorylase: NP095_12595.
  Adenine => Hypoxanthine. Adenine + H2O <=> Hypoxanthine + Ammonia (R01244, EC 3.5.4.2). Catalysed by adenine deaminase: NP095_14650.
  Hypoxanthine => IMP. IMP + Diphosphate <=> Hypoxanthine + 5-Phospho-alpha-D-ribose 1-diphosphate (R01132, EC 2.4.2.8). Catalysed by hypoxanthine phosphoribosyltransferase: hpt (NP095_13470).
  Adenine <=> Deoxyadenosine. Deoxyadenosine + Orthophosphate <=> Adenine + 2-Deoxy-D-ribose 1-phosphate (R02557, EC 2.4.2.1). Catalysed by purine-nucleoside phosphorylase: NP095_12595.
  dAMP <=> dADP. ATP + dAMP <=> ADP + dADP (R01547, EC 2.7.4.3). Catalysed by adenylate kinase: NP095_02420.
  dADP <=> dATP. ATP + dADP <=> ADP + dATP (R01137, EC 2.7.4.6). Catalysed by nucleoside-diphosphate kinase: ndk.
  Deoxyinosine <=> Hypoxanthine. Deoxyinosine + Orthophosphate <=> Hypoxanthine + 2-Deoxy-D-ribose 1-phosphate (R02748, EC 2.4.2.1). Catalysed by purine-nucleoside phosphorylase: NP095_12595.
  Adenosine <=> AMP. ATP + Adenosine <=> ADP + AMP (R00185, EC 2.7.1.20). Catalysed by adenosine kinase: NP095_05805.
  Adenosine <=> Adenine. Adenosine + Orthophosphate <=> Adenine + alpha-D-Ribose 1-phosphate (R01561, EC 2.4.2.1). Catalysed by purine-nucleoside phosphorylase: NP095_12595.
  Xanthine => Xanthosine 5'-phosphate. Xanthosine 5'-phosphate + Diphosphate <=> Xanthine + 5-Phospho-alpha-D-ribose 1-diphosphate (R02142, EC 2.4.2.8). Catalysed by hypoxanthine phosphoribosyltransferase: hpt.
  Xanthosine <=> Xanthine. Xanthosine + Orthophosphate <=> Xanthine + alpha-D-Ribose 1-phosphate (R02297, EC 2.4.2.1). Catalysed by purine-nucleoside phosphorylase: NP095_12595.
  Urea => HCO3- + Ammonia. Urea + 2 H2O <=> HCO3- + 2 Ammonia (R13420, EC 3.5.1.5). Catalysed by urease subunit beta: ureB (NP095_11010).
  Guanine => GMP. GMP + Diphosphate <=> Guanine + 5-Phospho-alpha-D-ribose 1-diphosphate (R01229, EC 2.4.2.8). Catalysed by hypoxanthine phosphoribosyltransferase: hpt.
  dGDP <=> dGTP. ATP + dGDP <=> ADP + dGTP (R01857, EC 2.7.4.6). Catalysed by nucleoside-diphosphate kinase: ndk.
  dGTP => dGMP. dGTP + H2O <=> dGMP + Diphosphate (R01855, EC 3.6.1.-). Catalysed by XTP/dITP diphosphohydrolase: rdgB (NP095_11855).
  dGMP <=> dGDP. ATP + dGMP <=> ADP + dGDP (R02090, EC 2.7.4.8). Catalysed by guanylate kinase: gmk.
  N6-Succino-2-amino-2'-deoxyadenylate => dZMP. N6-Succino-2-amino-2'-deoxyadenylate <=> dZMP + Fumarate (R12851, EC 4.3.2.2). Catalysed by adenylosuccinate lyase: purB.
  dZMP => dZDP. dZMP + ATP <=> dZDP + ADP (R12852, EC 2.7.4.8). Catalysed by guanylate kinase: gmk.
  dZDP => dZTP. dZDP + ATP <=> dZTP + ADP (R12853, EC 2.7.4.6). Catalysed by nucleoside-diphosphate kinase: ndk.
  Deoxyguanosine <=> Guanine. Deoxyguanosine + Orthophosphate <=> Guanine + 2-Deoxy-D-ribose 1-phosphate (R01969, EC 2.4.2.1). Catalysed by purine-nucleoside phosphorylase: NP095_12595.
  GTP => Guanosine 3'-diphosphate 5'-triphosphate. ATP + GTP <=> AMP + Guanosine 3'-diphosphate 5'-triphosphate (R00429, EC 2.7.6.5). Catalysed by GTP pyrophosphokinase: NP095_05500.
  IDP <=> ITP. ATP + IDP <=> ADP + ITP (R00722, EC 2.7.4.6). Catalysed by nucleoside-diphosphate kinase: ndk.
  ITP => IMP. ITP + H2O <=> IMP + Diphosphate (R00720, EC 3.6.1.66). Catalysed by XTP/dITP diphosphohydrolase: rdgB.
  alpha-D-Ribose 1-phosphate <=> D-Ribose 5-phosphate (R01057, EC 5.4.2.2). Catalysed by phosphoglucomutase: pgm (NP095_01640).
  XTP => Xanthosine 5'-phosphate. XTP + H2O <=> Xanthosine 5'-phosphate + Diphosphate (R02720, EC 3.6.1.66). Catalysed by XTP/dITP diphosphohydrolase: rdgB.
  dIDP <=> dITP. ATP + dIDP <=> ADP + dITP (R03530, EC 2.7.4.6). Catalysed by nucleoside-diphosphate kinase: ndk.
  dITP => 2'-Deoxyinosine 5'-phosphate. dITP + H2O <=> 2'-Deoxyinosine 5'-phosphate + Diphosphate (R03531, EC 3.6.1.66). Catalysed by XTP/dITP diphosphohydrolase: rdgB.
  Sulfate => Adenylyl sulfate. ATP + Sulfate <=> Diphosphate + Adenylyl sulfate (R00529, EC 2.7.7.4). Catalysed by sulfate adenylyltransferase subunit 1: cysN (NP095_13100); sulfate adenylyltransferase subunit 2: cysD (NP095_13095); sulfate adenylyltransferase: cysC (NP095_13085).

The pathway described above: Purine metabolism - Aeromicrobium duanguangcaii
KEGG pathway adb00230
Class: Metabolism > Nucleotide metabolism

Modules complete in this genome:
  De novo purine biosynthesis, PRPP + glutamine => IMP (M00048)
  Adenine ribonucleotide biosynthesis, IMP => ADP,ATP (M00049)
